L-proline biosynthesis in Fusarium venenatum

Class: Amino-acid biosynthesis. Proteins placed by automatic annotation (unreviewed entries).

Sub-pathway: L-glutamate 5-semialdehyde from L-glutamate
Step 2 of 2: glutamate-5-semialdehyde dehydrogenase (EC 1.2.1.41). Genes: A0A2L2T815
  L-glutamate 5-semialdehyde + phosphate + NADP(+) = L-glutamyl 5-phosphate + NADPH + H(+) [RHEA:19541]

Sub-pathway: L-glutamate 5-semialdehyde from L-ornithine
Step 1 of 1: ornithine aminotransferase (EC 2.6.1.13). Genes: A0A2L2TC77
  a 2-oxocarboxylate + L-ornithine = L-glutamate 5-semialdehyde + an L-alpha-amino acid [RHEA:13877]

Sub-pathway: L-proline from L-glutamate 5-semialdehyde
Step 1 of 1: pyrroline-5-carboxylate reductase (EC 1.5.1.2). Genes: A0A2L2SQT8, A0A2L2SZF8
  L-proline + NADP(+) = (S)-1-pyrroline-5-carboxylate + NADPH + 2 H(+) [RHEA:14109]

Not placed at a step:
Other members. Genes: A0A2L2TBT9
